Organism: Methyloligella halotolerans. Proteins placed by automatic annotation (unreviewed entries).

Member: glutathione gamma-glutamate hydrolase (EC 3.4.19.13); gamma-glutamyltransferase (EC 2.3.2.2). Genes: A7A08_01491 (A0A1E2RZH0)
  glutathione + H2O = L-cysteinylglycine + L-glutamate [RHEA:28807]
  an N-terminal (5-L-glutamyl)-[peptide] + an alpha-amino acid = 5-L-glutamyl amino acid + an N-terminal L-alpha-aminoacyl-[peptide] [RHEA:23904]
  an S-substituted glutathione + H2O = an S-substituted L-cysteinylglycine + L-glutamate [RHEA:59468]

Pathway: glutathione metabolism (sulfur metabolism) in Methyloligella halotolerans.
